Pathway: Platelet activation - Panthera uncia (snow leopard)
KEGG pathway puc04611
Organism: Panthera uncia (snow leopard) (Eukaryotes > Animals > Mammals > Carnivora)
Projected from a reference pathway through KEGG orthologs, so not all of it need apply to this organism.
Class: Organismal Systems > Immune system

Platelets play a key and beneficial role for primary hemostasis on the disruption of the integrity of vessel wall. Platelet adhesion and activation at sites of vascular wall injury is initiated by adhesion to adhesive macromolecules, such as collagen and von Willebrand factor (vWF), or by soluble platelet agonists, such as ADP, thrombin, and thromboxane A2. Different receptors are stimulated by various agonists, almost converging in increasing intracellular Ca2+ concentration that stimulate platelet shape change and granule secretion and ultimately induce the "inside-out" signaling process leading to activation of the ligand-binding function of integrin alpha IIb beta 3. Binding of alpha IIb beta 3 to its ligands, mainly fibrinogen, mediates platelet adhesion and aggregation and triggers "outside-in" signaling, resulting in platelet spreading, additional granule secretion, stabilization of platelet adhesion and aggregation, and clot retraction.

## Interactions and regulation (reference wiring, genes placed by orthology)
  Thromboxane A2 activates TBXA2R.
  TBXA2R activates GNA13 and GNAQ.
  GNA13 activates ARHGEF1/ARHGEF12.
  ARHGEF1/ARHGEF12 activates RHOA.
  RHOA activates ROCK1/ROCK2.
  ROCK1/ROCK2 activates PPP1CC group (PPP1CC, PPP1CA, PPP1CB, PPP1R12A) by phosphorylation.
  PPP1CC group activates 125914431 [MYL12] by dephosphorylation.
  GNAQ activates PLCB2 group (PLCB2, PLCB3, PLCB1, PLCB4).
  PLCB2 group activates D-myo-Inositol 1,4,5-trisphosphate and Diacylglycerol.
  D-myo-Inositol 1,4,5-trisphosphate activates ITPR1/ITPR2/ITPR3.
  Diacylglycerol activates PRKCZ/PRKCI and RASGRP1/RASGRP2.
  RASGRP1/RASGRP2 activates RAP1A/RAP1B.
  RASGRP1/RASGRP2 indirectly activates PLA2G4E group (PLA2G4E, PLA2G4F, PLA2G4D, PLA2G4B, PLA2G4A, 125917875 [PLA2G4]).
  RAP1A/RAP1B activates APBB1IP.
  APBB1IP activates TLN2/TLN1.
  TLN2/TLN1 activates ITGA2B/ITGB3.
  ITGA2B/ITGB3 activates GNA13.
  ITGA2B/ITGB3 binds FGA/FGB/FGG.
  GNA13 activates SRC.
  SRC activates ARHGAP35 by phosphorylation.
  ARHGAP35 inhibits RHOA.
  PLA2G4E group activates Arachidonate.
  PRKCZ/PRKCI activates RAP1A/RAP1B.
  F2 activates F2R/F2RL3.
  F2R/F2RL3 activates GNA13 and GNAQ.
  ATP activates P2RX1.
  STIM1 indirectly activates ORAI1.
  ADP activates P2RX1, P2RY1 and P2RY12.
  P2RY1 activates GNAQ.
  P2RY12 activates GNAI3/GNAI2/GNAI1.
  GNAI3/GNAI2/GNAI1 activates PIK3CG/PIK3R5/PIK3R6.
  GNAI3/GNAI2/GNAI1 inhibits ADCY1 group (ADCY1, ADCY2, ADCY3, ADCY4, ADCY5, ADCY6, ADCY7, ADCY8, ADCY9).
  ADCY1 group activates 3',5'-Cyclic AMP.
  3',5'-Cyclic AMP inhibits ITPR1/ITPR2/ITPR3.
  3',5'-Cyclic AMP activates PRKACB/PRKACA.
  PRKACB/PRKACA activates VASP by phosphorylation.
  VASP activates ACTG1/ACTB.
  ACTG1/ACTB activates ITGA2B/ITGB3.
  Calcium cation activates MYLK3 group (MYLK3, MYLK, MYLK2, MYLK4) and RASGRP1/RASGRP2.
  MYLK3 group activates 125914431 [MYL12] by phosphorylation.
  FERMT3 activates ITGA2B/ITGB3.
  COL1A1/COL1A2/COL3A1 activates 125915533 [GP6] and ITGB1/125918095 [ITGA2]/125918098 [ITGA2].
  125915533 [GP6] binds LYN, FYN and FCER1G.
  FCER1G binds SYK.
  FCER1G activates PIK3CD group (PIK3CD, PIK3CB, PIK3CA, PIK3R3, PIK3R2, PIK3R1).
  PIK3CD group indirectly activates the complex of LCP2 + BTK + PLCG2 and AKT1/AKT2/AKT3.
  AKT1/AKT2/AKT3 activates NOS3 by phosphorylation.
  NOS3 activates Nitric oxide.
  Nitric oxide activates GUCY1A1/GUCY1A2/GUCY1B1.
  GUCY1A1/GUCY1A2/GUCY1B1 activates 3',5'-Cyclic GMP.
  3',5'-Cyclic GMP activates PRKG1/PRKG2.
  PRKG1/PRKG2 activates MAPK12 group (MAPK12, MAPK11, MAPK13, MAPK14).
  MAPK12 group activates MAPK1/MAPK3.
  MAPK1/MAPK3 indirectly activates PLA2G4E group.
  FYN activates FCER1G by phosphorylation.
  LYN activates FCER1G by phosphorylation.
  ITGB1/125918095 [ITGA2]/125918098 [ITGA2] activates PIK3CD group.
  Prostaglandin I2 activates PTGIR.
  PTGIR activates GNAS/125917302 [GNAS]/125918189 [GNAS].
  GNAS/125917302 [GNAS]/125918189 [GNAS] activates ADCY1 group.
  Phosphatidylinositol-3,4,5-trisphosphate activates RASGRP1/RASGRP2 and AKT1/AKT2/AKT3.
  SYK activates PLCG2.
  PLCG2 activates D-myo-Inositol 1,4,5-trisphosphate and Diacylglycerol.
  ADAMTS13 inhibits VWF.
  VWF activates the complex of GP1BA + GP1BB + GP9 + GP5.
  The complex of GP1BA + GP1BB + GP9 + GP5 binds LYN.
  The complex of GP1BA + GP1BB + GP9 + GP5 activates PIK3CD group.
  PTGS1 activates Prostaglandin H2 and Prostaglandin G2.
  TBXAS1 activates Thromboxane A2.

## Genes
  PTGS1 (125921014): prostaglandin G/H synthase 1 isoform X1 [K00509; EC 1.14.99.1]
  MYLK3 (125915680): myosin light chain kinase 3 isoform X1 [K00907; EC 2.7.11.18]
  MYLK (125921027): myosin light chain kinase, smooth muscle isoform X1 [K00907; EC 2.7.11.18]
  MYLK2 (125936702): myosin light chain kinase 2, skeletal/cardiac muscle [K00907; EC 2.7.11.18]
  MYLK4 (125939487): myosin light chain kinase family member 4 [K00907; EC 2.7.11.18]
  PIK3CD (125913143): LOW QUALITY PROTEIN: phosphatidylinositol 4,5-bisphosphate 3-kinase catalytic subunit delta isoform [K00922; EC 2.7.1.153]
  PIK3CB (125921289): phosphatidylinositol 4,5-bisphosphate 3-kinase catalytic subunit beta isoform isoform X1 [K00922; EC 2.7.1.153]
  PIK3CA (125921850): phosphatidylinositol 4,5-bisphosphate 3-kinase catalytic subunit alpha isoform [K00922; EC 2.7.1.153]
  F2 (125912698): prothrombin [K01313; EC 3.4.21.5]
  TBXAS1 (125930923): thromboxane-A synthase [K01832; EC 5.3.99.5]
  PIK3R3 (125913493): phosphatidylinositol 3-kinase regulatory subunit gamma isoform X1 [K02649]
  PIK3R2 (125929237): phosphatidylinositol 3-kinase regulatory subunit beta isoform X1 [K02649]
  PIK3R1 (125935698): phosphatidylinositol 3-kinase regulatory subunit alpha isoform X1 [K02649]
  VWF (125918758): von Willebrand factor [K03900]
  FGA (125923787): fibrinogen alpha chain [K03903]
  FGB (125923773): fibrinogen beta chain [K03904]
  FGG (125923771): fibrinogen gamma chain [K03905]
  F2R (125935758): coagulation factor II (thrombin) receptor [K03914]
  F2RL3 (125930977): coagulation factor II (thrombin) receptor-like 3 [K04236]
  PTGIR (125915327): prostacyclin receptor [K04263]
  TBXA2R (125928840): thromboxane A2 receptor [K04264]
  P2RY1 (125921241): P2Y purinoceptor 1 [K04270]
  P2RY12 (125921922): P2Y purinoceptor 12 [K04298]
  PRKACB (125912461): cAMP-dependent protein kinase catalytic subunit beta isoform X1 [K04345; EC 2.7.11.11]
  PRKACA (125929088): cAMP-dependent protein kinase catalytic subunit alpha isoform X1 [K04345; EC 2.7.11.11]
  RASGRP1 (125909827): RAS guanyl-releasing protein 1 [K04350]
  RAP1A (125912252): Ras-related protein Rap-1A [K04353]
  MAPK1 (125914884): mitogen-activated protein kinase 1 isoform X1 [K04371; EC 2.7.11.24]
  MAPK3 (125928028): mitogen-activated protein kinase 3 isoform X1 [K04371; EC 2.7.11.24]
  MAPK12 (125919741): mitogen-activated protein kinase 12 [K04441; EC 2.7.11.24]
  MAPK11 (125919935): mitogen-activated protein kinase 11 [K04441; EC 2.7.11.24]
  MAPK13 (125937867): mitogen-activated protein kinase 13 [K04441; EC 2.7.11.24]
  MAPK14 (125937868): mitogen-activated protein kinase 14 isoform X1 [K04441; EC 2.7.11.24]
  AKT1 (125909102): RAC-alpha serine/threonine-protein kinase [K04456; EC 2.7.11.1]
  AKT2 (125915806): RAC-beta serine/threonine-protein kinase isoform X1 [K04456; EC 2.7.11.1]
  AKT3 (125925091): RAC-gamma serine/threonine-protein kinase isoform X1 [K04456; EC 2.7.11.1]
  RHOA (125929348): transforming protein RhoA [K04513]
  ROCK1 (125914402): rho-associated protein kinase 1 isoform X1 [K04514; EC 2.7.11.39]
  GNAI3 (125912291): guanine nucleotide-binding protein G(i) subunit alpha-3 [K04630]
  GNAI2 (125929389): guanine nucleotide-binding protein G(i) subunit alpha-2 [K04630]
  GNAI1 (125929845): guanine nucleotide-binding protein G(i) subunit alpha-1 [K04630]
  125917302: neuroendocrine secretory protein 55 [K04632]
  125918189: neuroendocrine secretory protein 55 [K04632]
  GNAS (125936451): guanine nucleotide-binding protein G(s) subunit alpha isoforms XLas isoform X1 [K04632]
  GNAQ (125925154): guanine nucleotide-binding protein G(q) subunit alpha isoform X1 [K04634]
  GNA13 (125927373): guanine nucleotide-binding protein subunit alpha-13 [K04639]
  ITPR1 (125929585): inositol 1,4,5-trisphosphate receptor type 1 isoform X1 [K04958]
  ITPR2 (125920161): inositol 1,4,5-triphosphate receptor type 2 [K04959]
  ITPR3 (125938355): inositol 1,4,5-trisphosphate receptor type 3 [K04960]
  P2RX1 (125926926): P2X purinoceptor 1 [K05215]
  ACTG1 (125926261): actin, cytoplasmic 2 [K05692]
  ACTB (125928308): actin, cytoplasmic 1 [K05692]
  FYN (125937963): tyrosine-protein kinase Fyn isoform X1 [K05703; EC 2.7.10.2]
  SRC (125936631): proto-oncogene tyrosine-protein kinase Src [K05704; EC 2.7.10.2]
  ITGB1 (125918681): integrin beta-1 isoform X1 [K05719]
  ARHGAP35 (125915320): rho GTPase-activating protein 35 [K05732]
  LYN (125924861): tyrosine-protein kinase Lyn isoform X1 [K05854; EC 2.7.10.2]
  SYK (125924291): tyrosine-protein kinase SYK isoform X1 [K05855; EC 2.7.10.2]
  PLCB2 (125909840): 1-phosphatidylinositol 4,5-bisphosphate phosphodiesterase beta-2 isoform X1 [K05858; EC 3.1.4.11]
  PLCB3 (125931611): 1-phosphatidylinositol 4,5-bisphosphate phosphodiesterase beta-3 isoform X1 [K05858; EC 3.1.4.11]
  PLCB1 (125935985): 1-phosphatidylinositol 4,5-bisphosphate phosphodiesterase beta-1 [K05858; EC 3.1.4.11]
  PLCB4 (125936809): 1-phosphatidylinositol 4,5-bisphosphate phosphodiesterase beta-4 isoform X1 [K05858; EC 3.1.4.11]
  PLCG2 (125916347): 1-phosphatidylinositol 4,5-bisphosphate phosphodiesterase gamma-2 isoform X1 [K05859; EC 3.1.4.11]
  PRKCI (125921887): protein kinase C iota type [K06069; EC 2.7.11.13]
  COL1A1 (125926420): collagen type I alpha [K06236]
  COL1A2 (125929912): collagen type I alpha [K06236]
  GP5 (125921070): platelet glycoprotein V isoform X1 [K06260]
  GP1BA (125926178): platelet glycoprotein Ib alpha chain [K06261]
  GP1BB (125914907): platelet glycoprotein Ib beta chain [K06262]
  GP9 (125929685): platelet glycoprotein IX [K06263]
  125915533: platelet glycoprotein VI [K06264]
  PPP1CC (125914177): serine/threonine-protein phosphatase PP1-gamma catalytic subunit [K06269; EC 3.1.3.16]
  PPP1CA (125930634): LOW QUALITY PROTEIN: serine/threonine-protein phosphatase PP1-alpha catalytic subunit [K06269; EC 3.1.3.16]
  PPP1CB (125937304): serine/threonine-protein phosphatase PP1-beta catalytic subunit [K06269; EC 3.1.3.16]
  PPP1R12A (125919358): protein phosphatase 1 regulatory subunit 12A isoform X1 [K06270]
  TLN2 (125910063): talin-2 [K06271]
  TLN1 (125919391): talin-1 [K06271]
  VASP (125915370): LOW QUALITY PROTEIN: vasodilator-stimulated phosphoprotein [K06274]
  ITGA2B (125926633): integrin alpha-IIb [K06476]
  125918095: integrin alpha-2 [K06481]
  125918098: integrin alpha-2 [K06481]
  ITGB3 (125927330): integrin beta-3 [K06493]
  LCP2 (125934425): lymphocyte cytosolic protein 2 [K07361]
  BTK (125931830): tyrosine-protein kinase BTK isoform X1 [K07370; EC 2.7.10.2]
  PRKG1 (125933180): cGMP-dependent protein kinase 1 isoform X1 [K07376; EC 2.7.11.12]
  ARHGEF12 (125908805): rho guanine nucleotide exchange factor 12 isoform X1 [K07532]
  RAP1B (125919321): ras-related protein Rap-1b [K07836]
  FCER1G (125925578): high affinity immunoglobulin epsilon receptor subunit gamma [K07983]
  ADCY1 (125930396): adenylate cyclase type 1 [K08041; EC 4.6.1.1]
  ADCY2 (125934726): adenylate cyclase type 2 isoform X1 [K08042; EC 4.6.1.1]
  ADCY3 (125937626): adenylate cyclase type 3 isoform X1 [K08043; EC 4.6.1.1]
  ADCY4 (125909634): adenylate cyclase type 4 isoform X1 [K08044; EC 4.6.1.1]
  ADCY5 (125921018): adenylate cyclase type 5 [K08045; EC 4.6.1.1]
  ADCY6 (125919005): adenylate cyclase type 6 isoform X1 [K08046; EC 4.6.1.1]
  ADCY7 (125915408): adenylate cyclase type 7 isoform X1 [K08047; EC 4.6.1.1]
  ADCY8 (125924401): adenylate cyclase type 8 [K08048; EC 4.6.1.1]
  ADCY9 (125926198): adenylate cyclase type 9 [K08049; EC 4.6.1.1]
  SNAP23 (125909910): synaptosomal-associated protein 23 [K08508]
  VAMP8 (125937409): vesicle-associated membrane protein 8 [K08512]
  ADAMTS13 (125923109): A disintegrin and metalloproteinase with thrombospondin motifs 13 [K08627; EC 3.4.24.87]
  GUCY1A1 (125923766): guanylate cyclase soluble subunit alpha-1 [K12318; EC 4.6.1.2]
  GUCY1A2 (125929792): guanylate cyclase soluble subunit alpha-2 [K12318; EC 4.6.1.2]
  GUCY1B1 (125923768): guanylate cyclase soluble subunit beta-1 [K12319; EC 4.6.1.2]
  ARHGEF1 (125915752): rho guanine nucleotide exchange factor 1 isoform X1 [K12330]
  RASGRP2 (125931466): RAS guanyl-releasing protein 2 [K12361]
  125914431: myosin regulatory light polypeptide 9 isoform X1 [K12757]
  NOS3 (125930302): LOW QUALITY PROTEIN: nitric oxide synthase, endothelial [K13242; EC 1.14.13.39]
  ORAI1 (125914200): calcium release-activated calcium channel protein 1 [K16056]
  STIM1 (125936993): stromal interaction molecule 1 isoform X1 [K16059]
  PLA2G4E (125909900): cytosolic phospholipase A2 epsilon isoform X1 [K16342; EC 3.1.1.4]
  PLA2G4F (125909902): cytosolic phospholipase A2 zeta [K16342; EC 3.1.1.4]
  PLA2G4D (125910372): cytosolic phospholipase A2 delta [K16342; EC 3.1.1.4]
  125917875: cytosolic phospholipase A2 beta-like [K16342; EC 3.1.1.4]
  PLA2G4B (125917879): LOW QUALITY PROTEIN: cytosolic phospholipase A2 beta [K16342; EC 3.1.1.4]
  PLA2G4A (125925204): cytosolic phospholipase A2 isoform X1 [K16342; EC 3.1.1.4]
  FERMT3 (125931634): fermitin family homolog 3 [K17084]
  ROCK2 (125937677): rho-associated protein kinase 2 [K17388; EC 2.7.11.39]
  APBB1IP (125918653): amyloid beta A4 precursor protein-binding family B member 1-interacting protein [K17704]
  PRKCZ (125913204): protein kinase C zeta type isoform X1 [K18952; EC 2.7.11.13]
  PRKG2 (125922860): cGMP-dependent protein kinase 2 [K19477; EC 2.7.11.12]
  COL3A1 (125911481): collagen alpha-1(III) chain [K19720]
  PIK3CG (125929832): phosphatidylinositol 4,5-bisphosphate 3-kinase catalytic subunit gamma isoform isoform X1 [K21289; EC 2.7.1.153]
  PIK3R5 (125926990): phosphoinositide 3-kinase regulatory subunit 5 isoform X1 [K21290]
  PIK3R6 (125926991): phosphoinositide 3-kinase regulatory subunit 6 [K21290]
